Organism: Caballeronia choica. Proteins placed by automatic annotation (unreviewed entries).

Sub-pathway: L-homocysteine from S-adenosyl-L-homocysteine
Step 1 of 1: adenosylhomocysteinase (EC 3.13.2.1). Genes: ahcY (AWB68_02613, A0A158IDV4)
  S-adenosyl-L-homocysteine + H2O = L-homocysteine + adenosine [RHEA:21708]

Pathway: L-homocysteine biosynthesis (amino-acid biosynthesis) in Caballeronia choica.
